Organism: Monilinia fructicola. Proteins placed by automatic annotation (unreviewed entries).

Sub-pathway: acetoacetyl-CoA from succinyl-CoA
Step 1 of 1: 3-oxoacid CoA-transferase (EC 2.8.3.5). Genes: EYC84_008958 (A0A5M9JH03), EYC84_007017 (A0A5M9K7Y7)
  a 3-oxo acid + succinyl-CoA = a 3-oxoacyl-CoA + succinate [RHEA:24564]

Pathway: succinyl-CoA degradation (ketone metabolism) in Monilinia fructicola.
